Histidine metabolism in Thermobaculum terrenum ATCC BAA 798
Subsystem of EMBL GEMs Thermobaculum terrenum ATCC BAA 798, a genome-scale metabolic model of Thermobaculum terrenum ATCC BAA 798. It holds 9 reactions and 10 genes.
The model file names no subsystems; reactions are grouped by the subsystem or pathway that their identifiers have in BiGG, VMH, KEGG or MetaCyc, so a group may be only a fragment of its pathway.

reaction | equation | compartment | EC | gene rule | PMID
HISTP: Histidinol-phosphatase | H2O + L-Histidinol phosphate → L-Histidinol + Phosphate | cytosol | 3.1.3.15 | WP_012874613.1 or WP_012875162.1 or WP_012875430.1 | -
HISTD: Histidinol dehydrogenase | H2O + L-Histidinol + 2 NAD+ → 3 H+ + L-Histidine + 2 NADH | cytosol | 1.1.1.23 | WP_083768905.1 | -
PRPPS: Phosphoribosylpyrophosphate synthetase | ATP + Alpha-D-Ribose 5-phosphate ⇌ AMP + H+ + 5-Phospho-alpha-D-ribose 1-diphosphate | cytosol | 2.7.6.1 | WP_012873974.1 | -
ATPPRT: ATP phosphoribosyltransferase | ATP + 5-Phospho-alpha-D-ribose 1-diphosphate → Diphosphate + 1-(5-Phosphoribosyl)-ATP | cytosol | 2.4.2.17 | WP_012874610.1 | -
PRATPP: Phosphoribosyl-ATP pyrophosphatase | H2O + 1-(5-Phosphoribosyl)-ATP → H+ + Diphosphate + 1-(5-Phosphoribosyl)-AMP | cytosol | 3.6.1.31 | - | -
PRAMPC: Phosphoribosyl-AMP cyclohydrolase | H2O + 1-(5-Phosphoribosyl)-AMP → 1-(5-Phosphoribosyl)-5-[(5-phosphoribosylamino)methylideneamino]imidazole-4-carboxamide | cytosol | 3.5.4.19 | WP_012874617.1 | -
PRMICI: 1-(5-phosphoribosyl)-5-[(5-phosphoribosylamino)methylideneamino)imidazole-4-carboxamide isomerase | 1-(5-Phosphoribosyl)-5-[(5-phosphoribosylamino)methylideneamino]imidazole-4-carboxamide ⇌ 5-[(5-phospho-1-deoxyribulos-1-ylamino)methylideneamino]-1-(5-phosphoribosyl)imidazole-4-carboxamide | cytosol | 5.3.1.16 | WP_012874615.1 | -
IG3PS: Imidazole-glycerol-3-phosphate synthase | L-Glutamine + 5-[(5-phospho-1-deoxyribulos-1-ylamino)methylideneamino]-1-(5-phosphoribosyl)imidazole-4-carboxamide → 5-Amino-1-(5-Phospho-D-ribosyl)imidazole-4-carboxamide + D-erythro-1-(Imidazol-4-yl)glycerol 3-phosphate + L-Glutamate + H+ | cytosol | 4.1.3.- | WP_012874616.1 or (WP_012874614.1 and WP_012874616.1) | -
IGPDH: Imidazoleglycerol-phosphate dehydratase | D-erythro-1-(Imidazol-4-yl)glycerol 3-phosphate → H2O + 3-(Imidazol-4-yl)-2-oxopropyl phosphate | cytosol | 4.2.1.19 | WP_012874613.1 | -

Genes: WP_012874610.1, WP_083768905.1, WP_012874613.1, WP_012875162.1, WP_012875430.1, WP_012874616.1, WP_012874614.1, WP_012874617.1, WP_012874615.1, WP_012873974.1